Butyrate Response Factor 1 (BRF1) binds and destabilizes mRNA

Organism: Danio rerio
Source: Reactome R-DRE-450385; GO: regulation of mRNA stability (GO:0043488)

Inferred computationally, by protein orthology, from the curated human pathway; names of forms and residue numbers follow that pathway's proteins.

PMID: 12704645, 12440953, 11719186, 15687258, 16391004

Parent pathway: Regulation of mRNA stability by proteins that bind AU-rich elements

Steps in order:

Step 1: Butyrate Response Factor1 (BRF1) binds AU-rich element in 3' UTR of mRNA
Equation: zfp36l1a(1-338) + mRNA Transcript Targeted by BRF1 → BRF1:mRNA Complex
Takes place in: cytosol
Where:
  BRF1:mRNA Complex = complex of zfp36l1a(1-338), mRNA Transcript Targeted by BRF1
PMID: 15538381, 17030608, 12198173, 18326031
Follows, from another pathway: Release from the NPC and Disassembly of the mRNP (in Transport of Mature mRNA derived from an Intron-Containing Transcript)
Next: step 2, step 6, step 4

Step 2: Protein Kinase B/Akt phosphorylates BRF1
Equation: BRF1:mRNA Complex + 2 ATP → Phosphorylated BRF1 (Ser92, Ser203):mRNA Complex + 2 ADP
Takes place in: cytosol
Catalysed by: p-T308,S473-AKT1 (akt3b), protein serine/threonine kinase activity (EC 2.7.11.-)
Where:
  Phosphorylated BRF1 (Ser92, Ser203):mRNA Complex = complex of phospho-zfp36l1a(1-338) {O-phospho-L-serine at 92, O-phospho-L-serine at 203}, mRNA Transcript Targeted by BRF1
  p-T308,S473-AKT1 (akt3b): with O-phospho-L-threonine at 308, O-phospho-L-serine at 473
PMID: 15538381, 17030608, 12198173
Next: step 3

Step 3: p-S92,203-BRF1 binds 14-3-3
Equation: Phosphorylated BRF1 (Ser92, Ser203):mRNA Complex + Homologues of YWHAB → Phosphorylated BRF1 (Ser92, Ser203):mRNA:14-3-3 Complex
Takes place in: cytosol
Where:
  Homologues of YWHAB = any of ywhaba, ywhabb
  Phosphorylated BRF1 (Ser92, Ser203):mRNA:14-3-3 Complex = complex of Phosphorylated BRF1 (Ser92, Ser203):mRNA Complex, Homologues of YWHAB
PMID: 15538381, 17030608

Step 4: MK2 phosphorylates BRF1
Equation: BRF1:mRNA Complex + 3 ATP → Phosphorylated BRF1 (Ser54, Ser92, Ser203):mRNA Complex + 3 ADP
Takes place in: cytosol
Catalysed by: p-S272,T222,T334-MAPKAPK2 (mapkapk2a), protein serine/threonine kinase activity (EC 2.7.11.-)
Where:
  Phosphorylated BRF1 (Ser54, Ser92, Ser203):mRNA Complex = complex of phospho-zfp36l1a(1-338) {O-phospho-L-serine at 92, O-phospho-L-serine at 203, O-phospho-L-serine at 54, phosphorylated residue}, mRNA Transcript Targeted by BRF1
  p-S272,T222,T334-MAPKAPK2 (mapkapk2a): with O-phospho-L-threonine at 222, O-phospho-L-serine at 272, O-phospho-L-threonine at 334
PMID: 18326031
Next: step 5

Step 5: p-S54,92,203-BRF1 binds 14-3-3
Equation: Phosphorylated BRF1 (Ser54, Ser92, Ser203):mRNA Complex + Homologues of YWHAB → Phosphorylated BRF1 (Ser54, Ser92, Ser203):mRNA:14-3-3 Complex
Takes place in: cytosol
Where:
  Phosphorylated BRF1 (Ser54, Ser92, Ser203):mRNA:14-3-3 Complex = complex of Phosphorylated BRF1 (Ser54, Ser92, Ser203):mRNA Complex, Homologues of YWHAB
PMID: 18326031

Step 6: BRF1 Complex recruits RNA degradation activities
Equation: Exosome Complex + BRF1:mRNA Complex + DCP1A + DCP2 + XRN1 → BRF1:mRNA Degradation Complex
Takes place in: cytosol
Where:
  Exosome Complex = complex of EXOSC2, Exosome Ring Hexamer, DIS3, EXOSC3, EXOSC1
  Exosome Ring Hexamer = complex of EXOSC7, Ghost homologue of EXOSC5, EXOSC8(1-276), EXOSC4, EXOSC9, EXOSC6
  BRF1:mRNA Degradation Complex = complex of Exosome Complex, BRF1:mRNA Complex, DCP1A, DCP2, XRN1
PMID: 15687258, 11719186, 14976220, 17369404

Genes (17): E7FE01, akt3b, dcp1a, dcp2, exosc1, exosc2, exosc3, exosc4, exosc6, exosc7, exosc8, exosc9, mapkapk2a, xrn1, ywhaba, ywhabb, zfp36l1a